Fanconi anemia pathway - Dreissena polymorpha (zebra mussel)
KEGG pathway dpol03460
Organism: Dreissena polymorpha (zebra mussel) (Eukaryotes > Animals > other Protostomes > Mollusks)
The steps and any description are KEGG's general ones. This genome's genes are matched to them by orthology.
Class: Genetic Information Processing > Replication and repair

## Interactions and regulation (reference wiring, genes placed by orthology)
  127832548 [ATR] phosphorylates 127872885 [FANCM] and 127857140 [FANCI].
  127872885 [FANCM] binds 127866555 [FAAP24] and 127881523 [APITD1]/127866515 [STRA13].
  127866555 [FAAP24] binds 127867421 [TELO2].
  127867421 [TELO2] activates 127832548 [ATR].
  127857631 [WDR48] inhibits 127873784 [FANCL].
  The complex of 127872885 [FANCM] + 127873784 [FANCL] + 127840668 [UBE2T] + 127881523 [APITD1]/127866515 [STRA13] + 127866555 [FAAP24] + 127881451 [HES1]/127842345 [HES1] ubiquitinates 127857140 [FANCI] and 127880818 [FANCD2]/127880820 [FANCD2].
  127880818 [FANCD2]/127880820 [FANCD2] activates 127876253 [BRCA2] and 127852356 [FAN1].
  127876253 [BRCA2] activates 127857615 [RAD51].
  127852356 [FAN1] activates 127856468 [MLH1].
  The complex of 127861652 [RMI2]/127861653 [RMI2]/127861655 [RMI2] + 127847317 [TOP3]/127867203 [TOP3]/127869762 [TOP3] binds 127872885 [FANCM] and 127871431 [RFA1]/127855276 [RFA2]/127840097 [RPA3].
  127876253 [BRCA2] activates 127871932 [RAD51L2].

## Genes
  127832548: serine/threonine-protein kinase ATR-like isoform X1 [K06640; EC 2.7.11.1]
  127872885: Fanconi anemia group M protein-like [K10896]
  127866555: Fanconi anemia core complex-associated protein 24-like [K10898]
  127881523: centromere protein S-like [K11511]
  127866515: centromere protein X-like [K15360]
  127867421: telomere length regulation protein TEL2 homolog isoform X1 [K11137]
  127881451: protein hairy-like [K06054]
  127842345: transcription factor HES-4-like [K06054]
  127873784: E3 ubiquitin-protein ligase FANCL-like isoform X1 [K10606; EC 2.3.2.27]
  127857631: WD repeat-containing protein 48-like isoform X1 [K15361]
  127840668: ubiquitin-conjugating enzyme E2 T-like [K13960; EC 2.3.2.23]
  127857140: Fanconi anemia group I protein-like isoform X1 [K10895]
  127880818: Fanconi anemia group D2 protein-like isoform X1 [K10891]
  127880820: Fanconi anemia group D2 protein-like [K10891]
  127876253: breast cancer type 2 susceptibility protein homolog isoform X1 [K08775]
  127871932: DNA repair protein RAD51 homolog 3-like [K10870]
  127857615: DNA repair protein RAD51 homolog 1 [K04482]
  127852356: fanconi-associated nuclease 1-like isoform X1 [K15363; EC 3.1.21.-, 3.1.4.1]
  127856468: DNA mismatch repair protein Mlh1-like [K08734]
  127874832: DNA polymerase eta-like isoform X1 [K03509; EC 2.7.7.7]
  127879748: DNA polymerase iota-like [K03510; EC 2.7.7.7]
  127877946: DNA polymerase kappa-like isoform X1 [K03511; EC 2.7.7.7]
  127861652: uncharacterized protein LOC127861652 [K15365]
  127861653: uncharacterized protein LOC127861653 isoform X1 [K15365]
  127861655: uncharacterized protein LOC127861655 [K15365]
  127847317: DNA topoisomerase 3-beta-1-like [K03165; EC 5.6.2.1]
  127867203: DNA topoisomerase 3-alpha-like isoform X1 [K03165; EC 5.6.2.1]
  127869762: DNA topoisomerase 3-alpha-like [K03165; EC 5.6.2.1]
  127871431: replication protein A 70 kDa DNA-binding subunit-like [K07466]
  127855276: replication protein A 32 kDa subunit-like [K10739]
  127840097: replication protein A 14 kDa subunit-like [K10740]
  127866856: crossover junction endonuclease EME1-like [K10882; EC 3.1.22.-]
  127861879: DNA repair endonuclease XPF-like [K10848; EC 3.1.-.-]
  127862128: DNA repair endonuclease XPF-like isoform X1 [K10848; EC 3.1.-.-]
  127868569: DNA excision repair protein ERCC-1-like isoform X1 [K10849]
  127853367: structure-specific endonuclease subunit slx1-like isoform X1 [K15078; EC 3.6.1.-]
